Photosynthesis > calvin cycle > ribulose-1,5-bisphosphat carboxylase/oxygenase (RuBisCo) activity > RuBisCo assembly > auxiliary co-chaperone (CPN20)
Gossypium hirsutum, MapMan bin assignment (PLAZA 5.0)

Identifier: 1.2.1.2.2
Parent bin: Photosynthesis > calvin cycle > ribulose-1,5-bisphosphat carboxylase/oxygenase (RuBisCo) activity > RuBisCo assembly

Genes assigned to this bin (5):
Gohir.A06G078700, Gohir.A07G016300, Gohir.A09G207600, Gohir.D06G078000, Gohir.D07G016100
